# Multi-process regulation > G-protein-dependent signalling > heterotrimeric G-protein complex > canonical component alpha (GPA)

Organism: Anthoceros agrestis
Source: MapMan bin assignment (PLAZA 5.0)

Genes assigned to this bin (2):
- AagrBONN_evm.TU.Sc2ySwM_117.963
- AagrBONN_evm.TU.Sc2ySwM_228.2738

Identifier: 27.9.2.1
Parent bin: Multi-process regulation > G-protein-dependent signalling > heterotrimeric G-protein complex
